Phosphatidylethanolamine biosynthesis in Sandaracinobacteroides saxicola

Class: Phospholipid metabolism. Proteins placed by automatic annotation (unreviewed entries).

Sub-pathway: phosphatidylethanolamine from CDP-diacylglycerol
Step 2 of 2: phosphatidylserine decarboxylase (EC 4.1.1.65). Genes: psd (H3309_06770, A0A7G5ILB0)
  a 1,2-diacyl-sn-glycero-3-phospho-L-serine + H(+) = a 1,2-diacyl-sn-glycero-3-phosphoethanolamine + CO2 [RHEA:20828]
